Pathway: Cobalamin transport and metabolism - Salmo salar (Atlantic salmon)
KEGG pathway sasa04980
Organism: Salmo salar (Atlantic salmon) (Eukaryotes > Animals > Fishes > other Teleostei)
Derived from the reference map by orthology, which does not show that the pathway is active here.
Class: Organismal Systems > Digestive system

Interactions and regulation (reference wiring, genes placed by orthology)
  Key: -> activation, -| inhibition, => induced expression, =| repressed expression, --- binding, -+- dissociation, ..> indirect effect, -/- lost interaction, ... state change.
  hcfc1b group (hcfc1b, 106565771 [HCFC1], 106566343 [HCFC1], 106582878 [HCFC1]) => mmachc
  mmab -> Cob(II)alamin (binding/association)
  Cobamide coenzyme -> mmut
  tcn2/TCO2 --- Cyanocobalamin/Methylcobalamin/Cobamide coenzyme
  tcn2/TCO2 -+- Cyanocobalamin/Methylcobalamin/Cobamide coenzyme
  Hydroxocobalamin/Cyanocobalamin/Methylcobalamin -> mmachc (binding/association)
  Cob(II)alamin --- mmadhc group (mmadhc, mmadhcb, 100194579 [MMADHC], 106582405 [MMADHC])
  Cob(II)alamin -> mmadhc group (binding/association)
  mmadhc group ... Cob(II)alamin
  [Methionine synthase]-cob(II)alamin -> mtrr/106590608 [MTRR] (binding/association)

Genes
  106577298: methionine synthase-like [K00548; EC 2.1.1.13]
  mtr (106590971): 5-methyltetrahydrofolate-homocysteine methyltransferase [K00548; EC 2.1.1.13]
  106592895: methionine synthase-like [K00548; EC 2.1.1.13]
  106593741: methionine synthase-like [K00548; EC 2.1.1.13]
  mtrr (106578438): methionine synthase reductase-like [K00597; EC 1.16.1.8]
  106590608: methionine synthase reductase-like [K00597; EC 1.16.1.8]
  mmab (106580106): methylmalonic aciduria (cobalamin deficiency) cblB type [K00798; EC 2.5.1.17]
  mmut (106571767): methylmalonyl-CoA mutase [K01847; EC 5.4.99.2]
  abcd4 (106608305): ATP binding cassette subfamily D member 4 [K05678; EC 7.6.2.8]
  prdx1 (100195794): peroxiredoxin 1 [K13279; EC 1.11.1.24]
  tdx (100196357): Peroxiredoxin [K13279; EC 1.11.1.24]
  prdx1 (106564567): peroxiredoxin-1-like [K13279; EC 1.11.1.24]
  106600402: peroxiredoxin-1-like [K13279; EC 1.11.1.24]
  lmbrd1 (106560274): LMBR1 domain-containing protein 1 [K14617]
  mmachc (100196847): methylmalonic aciduria (cobalamin deficiency) cblC type, with homocystinuria [K14618; EC 1.16.1.6, 2.5.1.151]
  tcn2 (100195232): transcobalamin-2 [K14619]
  TCO2 (106580336): transcobalamin-2 [K14619]
  106565771: host cell factor 1-like [K14966]
  106566343: host cell factor 1-like [K14966]
  hcfc1b (106572922): host cell factor 1-like [K14966]
  106582878: host cell factor 1-like [K14966]
  tha11 (100195455): THAP domain-containing protein 11 [K23211]
  106562238: THAP domain-containing protein 11-like [K23211]
  100194579: cobalamin trafficking protein CblD [K26006]
  mmadhc (106574760): cobalamin trafficking protein CblD [K26006]
  106582405: cobalamin trafficking protein CblD [K26006]
  mmadhcb (106586318): cobalamin trafficking protein CblD [K26006]
